FAD biosynthesis in Streptomyces glebosus

Class: Cofactor biosynthesis. Proteins placed by automatic annotation (unreviewed entries).

Sub-pathway: FAD from FMN
Step 1 of 1: FAD synthase (EC 2.7.7.2); riboflavin kinase (EC 2.7.1.26). Genes: Sgleb_20610 (A0A640ST37)
  FMN + ATP + H(+) = FAD + diphosphate [RHEA:17237]
  riboflavin + ATP = FMN + ADP + H(+) [RHEA:14357]
